Calvin cycle in Gossypium armourianum

Class: Carbohydrate biosynthesis. Proteins placed by automatic annotation (unreviewed entries).

Member: phosphoribulokinase (EC 2.7.1.19). Genes: Goarm_022105 (A0A7J9IUS2), Goarm_007308 (A0A7J9JLE3)
  D-ribulose 5-phosphate + ATP = D-ribulose 1,5-bisphosphate + ADP + H(+) [RHEA:19365]
